Lipoprotein biosynthesis (diacylglyceryl transfer) in Massilia cavernae

Class: Protein modification. Proteins placed by automatic annotation (unreviewed entries).

Member: phosphatidylglycerol--prolipoprotein diacylglyceryl transferase (EC 2.5.1.145). Genes: lgt (D3872_02900, A0A418Y781)
  L-cysteinyl-[prolipoprotein] + a 1,2-diacyl-sn-glycero-3-phospho-(1'-sn-glycerol) = an S-1,2-diacyl-sn-glyceryl-L-cysteinyl-[prolipoprotein] + sn-glycerol 1-phosphate + H(+) [RHEA:56712]
